L-isoleucine biosynthesis in Companilactobacillus pabuli

Class: Amino-acid biosynthesis. Proteins placed by automatic annotation (unreviewed entries).

Sub-pathway: L-isoleucine from 2-oxobutanoate
Step 4 of 4: branched-chain-amino-acid transaminase (EC 2.6.1.42). Genes: G6534_01710 (A0A7L7KVU6)
  L-leucine + 2-oxoglutarate = 4-methyl-2-oxopentanoate + L-glutamate [RHEA:18321]
  L-valine + 2-oxoglutarate = 3-methyl-2-oxobutanoate + L-glutamate [RHEA:24813]
  L-isoleucine + 2-oxoglutarate = (S)-3-methyl-2-oxopentanoate + L-glutamate [RHEA:24801]
